# O-Antigen nucleotide sugar biosynthesis - Streptomyces xiamenensis
KEGG pathway sxi00541
Organism: Streptomyces xiamenensis (Prokaryotes > Bacteria > Actinomycetota > Streptomyces)
Derived from the reference map by orthology, which does not show that the pathway is active here.
Class: Metabolism > Glycan biosynthesis and metabolism

The O-antigen is a repetitive glycan polymer with a repeat unit of two to six sugar residues, and comprises the outermost and immunogenic domain of the lipopolysaccharide (map00540). Most of the sugar residues are derived from nucleotide sugars and the genes for their biosynthesis seem to be well conserved among Gram-negative bacterial species. They include UDP-sugars synthesized from Glc-1P via UDP-Glc or from GlcNAc-1P via UDP-GlcNAc, GDP-sugars synthesized from Fru-6P via GDP-Man, and dTDP-sugars and CDP-sugars synthesized from Glc-1P via dTDP-Glc and CDP-Glc, respectively. CMP-sugars are also synthesized from UDP-GlcNAc. The O-antigen nucleotide sugar biosynthesis genes often form gene clusters with glycosyltransferase genes and other processing genes such as for translocation and polymerization.

## GDP-L-Fuc biosynthesis, GDP-Man => GDP-L-Fuc (module M01016, complete in this genome)
(1) GDP-mannose => GDP-4-dehydro-6-deoxy-D-mannose. GDP-mannose <=> GDP-4-dehydro-6-deoxy-D-mannose + H2O (R00888, EC 4.2.1.47). Catalysed by GDPmannose 4,6-dehydratase: SXIM_11760.
(2) GDP-4-dehydro-6-deoxy-D-mannose => GDP-L-fucose. GDP-L-fucose + NADP+ <=> GDP-4-dehydro-6-deoxy-D-mannose + NADPH + H+ (R05692, EC 1.1.1.271). Catalysed by GDP-L-fucose synthase: SXIM_11750.

## dTDP-L-Rha biosynthesis, Glc-1P => dTDP-L-Rha (module M00793, partly present)
(1) D-Glucose 1-phosphate => dTDP-glucose. dTTP + D-Glucose 1-phosphate <=> Diphosphate + dTDP-glucose (R02328, EC 2.7.7.24). Catalysed by glucose-1-phosphate thymidylyltransferase: SXIM_35700.
(2) dTDP-glucose => dTDP-4-oxo-6-deoxy-D-glucose. dTDP-glucose <=> dTDP-4-oxo-6-deoxy-D-glucose + H2O (R06513, EC 4.2.1.46). Catalysed by dTDP-glucose 4,6-dehydratase: SXIM_35950.
(3) dTDP-4-oxo-6-deoxy-D-glucose => dTDP-4-dehydro-beta-L-rhamnose. Reaction R06514. No gene is listed for this step.
(4) dTDP-4-dehydro-beta-L-rhamnose => dTDP-L-rhamnose. Reaction R02777. No gene is listed for this step.

## Further reactions
  UDP-glucose => UDP-glucuronate. UDP-glucose + H2O + 2 NAD+ <=> UDP-glucuronate + 2 NADH + 2 H+ (R00286, EC 1.1.1.22). Catalysed by UDPglucose 6-dehydrogenase: SXIM_18390.
  N-Acetyl-D-mannosamine 6-phosphate <=> N-Acetylneuraminate 9-phosphate. N-Acetylneuraminate 9-phosphate + Orthophosphate <=> N-Acetyl-D-mannosamine 6-phosphate + Phosphoenolpyruvate + H2O (R04435, EC 2.5.1.56). Catalysed by N-acetylneuraminate synthase: SXIM_34600.
  UDP-N-acetyl-alpha-D-glucosamine => UDP-N-acetyl-2-amino-2-deoxy-D-glucuronate. UDP-N-acetyl-alpha-D-glucosamine + 2 NAD+ + H2O <=> UDP-N-acetyl-2-amino-2-deoxy-D-glucuronate + 2 NADH + 2 H+ (R00421, EC 1.1.1.136). Catalysed by UDP-N-acetyl-D-glucosamine dehydrogenase: SXIM_49320, SXIM_33310.
  N-Acetyl-D-mannosamine => N-Acetylneuraminate. N-Acetylneuraminate + Orthophosphate <=> N-Acetyl-D-mannosamine + Phosphoenolpyruvate + H2O (R01804, EC 2.5.1.56). Catalysed by N-acetylneuraminate synthase: SXIM_34600.
  D-Glucose 1-phosphate <=> UDP-glucose. UTP + D-Glucose 1-phosphate <=> Diphosphate + UDP-glucose (R00289, EC 2.7.7.9). Catalysed by UTP--glucose-1-phosphate uridylyltransferase: SXIM_20040.
  N-Acetyl-alpha-D-glucosamine 1-phosphate => UDP-N-acetyl-alpha-D-glucosamine. UTP + N-Acetyl-alpha-D-glucosamine 1-phosphate <=> Diphosphate + UDP-N-acetyl-alpha-D-glucosamine (R00416, EC 2.7.7.23). Catalysed by bifunctional UDP-N-acetylglucosamine pyrophosphorylase / glucosamine-1-phosphate N-acetyltransferase: SXIM_19110.

## Other genes on the map
  SXIM_50380: UDP-glucose 4-epimerase [K01784; EC 5.1.3.2]
  SXIM_19380: UDP-glucose 4-epimerase [K01784; EC 5.1.3.2]
  SXIM_17680: UDP-glucose 4-epimerase [K01784; EC 5.1.3.2]
  SXIM_18120: mannose-6-phosphate isomerase [K01809; EC 5.3.1.8]
  SXIM_35160: phosphomannomutase [K01840; EC 5.4.2.8]
  SXIM_18150: phosphomannomutase/phosphoglucomutase [K01840; EC 5.4.2.8]

## Compounds on the reference map, across all species
UDP-glucose; UDP-N-acetyl-alpha-D-glucosamine; UDP-alpha-D-galactose; D-Fructose 6-phosphate; GDP-mannose; D-Glucose 1-phosphate; CMP-N-acetylneuraminate; UDP-glucuronate; UDP-N-acetyl-D-galactosamine; N-Acetylneuraminate; D-Mannose 6-phosphate; GDP-L-fucose; CDP-glucose; UDP-D-galacturonate; D-Mannose 1-phosphate; N-Acetyl-D-mannosamine; dTDP-4-dehydro-beta-L-rhamnose; dTDP-glucose; UDP-N-acetyl-D-mannosamine; CDP-4-dehydro-6-deoxy-D-glucose; GDP-4-dehydro-6-deoxy-D-mannose; CDP-abequose; UDP-L-iduronate; GDP-6-deoxy-D-talose; GDP-6-deoxy-D-mannose; dTDP-6-deoxy-beta-L-talose; dTDP-L-rhamnose; CDP-3,6-dideoxy-D-glucose; CDP-3,6-dideoxy-D-mannose; UDP-alpha-D-galactofuranose; dTDP-4-amino-4,6-dideoxy-D-glucose; CDP-4-dehydro-3,6-dideoxy-D-glucose; dTDP-4-amino-4,6-dideoxy-D-galactose; N-Acetyl-alpha-D-glucosamine 1-phosphate; UDP-N-acetyl-2-amino-2-deoxy-D-glucuronate; UDP-2-acetamido-4-dehydro-2,6-dideoxyglucose; UDP-2-acetamido-4-amino-2,4,6-trideoxy-alpha-D-glucose; dTDP-4-acetamido-4,6-dideoxy-D-glucose; UDP-N-acetyl-D-mannosaminouronate; dTDP-D-fucose; dTDP-4-oxo-6-deoxy-D-glucose; dTDP-3-oxo-6-deoxy-D-glucose; dTDP-3-amino-3,6-dideoxy-D-glucose; UDP-N-acetyl-D-galactosaminuronic acid; CDP-4-dehydro-3,6-dideoxy-D-glucose epimer; CDP-ascarylose; UDP-2,3-diacetamido-2,3-dideoxy-alpha-D-glucuronate; UDP-2,3-diacetamido-2,3-dideoxy-alpha-D-mannuronate; UDP-2-acetamido-2,6-dideoxy-beta-L-arabino-hexos-4-ulose; dTDP-3-amino-3,6-dideoxy-alpha-D-galactopyranose; dTDP-3-dehydro-6-deoxy-alpha-D-galactopyranose; UDP-4-amino-4,6-dideoxy-N-acetyl-beta-L-altrosamine; UDP-2,4-bis(acetamido)-2,4,6-trideoxy-beta-L-altropyranose; 2,4-Bis(acetamido)-2,4,6-trideoxy-beta-L-altropyranose; Pseudaminic acid; CMP-pseudaminic acid; dTDP-3-acetamido-3,6-dideoxy-alpha-D-galactopyranose; UDP-2-acetamido-3-amino-2,3-dideoxy-alpha-D-glucuronate; UDP-2-acetamido-2-deoxy-alpha-D-ribo-hex-3-uluronate; dTDP-4-acetamido-4,6-dideoxy-alpha-D-galactose; GDP-4-dehydro-3,6-dideoxy-alpha-D-mannose; GDP-beta-L-colitose; GDP-4-amino-4,6-dideoxy-alpha-D-mannose; GDP-4-acetamido-4,6-dideoxy-alpha-D-mannose; dTDP-alpha-D-fucofuranose; UDP-2-acetamido-2,6-dideoxy-beta-L-talose; UDP-2-acetamido-2,6-dideoxy-beta-L-lyxo-4-hexulose; UDP-N-acetyl-beta-L-fucosamine; UDP-2-acetamido-2-deoxy-alpha-D-galacturonamide; UDP-2,3-dideoxy-2-acetamido-3-acetamidino-alpha-D-mannuronic acid; UDP-2-acetamido-4-(D-alanylamino)-2,4,6-trideoxy-alpha-D-glucopyranose; UDP-2-acetamido-4-(D-alanylamino)-2,4,6-trideoxy-alpha-D-mannopyranose; 2-Acetamido-4-(D-alanylamino)-2,4,6-trideoxy-D-mannopyranose; 5-N-Acetyl-7-N-(D-alanyl)-legionaminic acid; CMP-5-N-acetyl-7-N-(D-alanyl)-legionaminic acid; UDP-2,4-diacetamido-2,4,6-trideoxy-beta-L-idose; UDP-2,4-diacetamido-2,4,6-trideoxy-beta-L-gulose; 2,4-Diacetamido-2,4,6-trideoxy-beta-L-gulose; 5,7-Diacetamido-3,5,7,9-tetradeoxy-L-glycero-D-galacto-non-2-ulosonic acid; CMP-5,7-diacetamido-3,5,7,9-tetradeoxy-L-glycero-D-galacto-non-2-ulosonic acid; dTDP-3-acetamido-3,6-dideoxy-alpha-D-glucose; UDP-2-acetamido-2,6-dideoxy-beta-L-mannose; UDP-2-acetamido-2,6-dideoxy-beta-L-glucose; UDP-2-acetamido-2,6-dideoxy-alpha-D-galactose; UDP-2-acetamido-2,6-dideoxy-alpha-D-glucose; UDP-2,6-dideoxy-2-acetamidino-beta-L-galactose; UDP-4-amino-4,6-dideoxy-N-acetyl-beta-L-idosamine; GDP-N-formyl-alpha-D-perosamine; UDP-2-acetamido-4-amino-2,4,6-trideoxy-D-galactose; UDP-2-acetamido-2-deoxy-L-altruronic acid

## Modules complete in this genome
  GDP-L-Fuc biosynthesis, GDP-Man => GDP-L-Fuc (M01016)

## Related pathways
  Amino sugar and nucleotide sugar metabolism
